Organism: Glycine max
Source: MapMan bin assignment (PLAZA 5.0)

Response regulator kinase (4):
- LOC100779935 (calcium-dependent protein kinase 10)
- LOC100800664 (calcium-dependent protein kinase 10)
- LOC100800559 (calcium-dependent protein kinase 10)
- LOC100809838 (calcium-dependent protein kinase 10)

Transcription factor (3):
LOC100780901, LOC100785821, LOC100786118

MapMan bin: Nutrient uptake > nitrogen assimilation > nitrate uptake system > nitrate-CPK-NLP signalling network
Identifier: 25.1.2.4
Parent bin: Nutrient uptake > nitrogen assimilation > nitrate uptake system
Child terms with annotated genes: Nutrient uptake > nitrogen assimilation > nitrate uptake system > nitrate-CPK-NLP signalling network > nitrate response regulator kinase (CPK10/30) (4); Nutrient uptake > nitrogen assimilation > nitrate uptake system > nitrate-CPK-NLP signalling network > transcription factor (NLP6/7) (3)
